Organism: Constantimarinum furrinae ALE3EI, genome GCF_014295415.1 (Bacteroidota); 3 of 10 orthologous groups of one pathway present.

- AcoB, Pyruvate/2-oxoglutarate/acetoin dehydrogenase complex, dehydrogenase (E1) component, beta subunit (COG0022; EC 1.2.4.1): ALE3EI_RS06780 (WP_186992206.1, 327 aa), ALE3EI_RS06940 (WP_186987566.1, 691 aa), ALE3EI_RS11265 (WP_186988722.1, 668 aa), ALE3EI_RS12300 (WP_186989087.1, 804 aa)
  N(6)-[(R)-lipoyl]-L-lysyl-[protein] + pyruvate + H(+) = N(6)-[(R)-S(8)-acetyldihydrolipoyl]-L-lysyl-[protein] + CO2
- AceF, Pyruvate/2-oxoglutarate dehydrogenase complex, dihydrolipoamide acyltransferase (E2) component (COG0508; EC 2.3.1.12): ALE3EI_RS05875 (WP_186991876.1, 434 aa), ALE3EI_RS06930 (WP_186987564.1, 437 aa), ALE3EI_RS07235 (WP_186987620.1, 556 aa), ALE3EI_RS08800 (WP_186987901.1, 439 aa)
  N(6)-[(R)-dihydrolipoyl]-L-lysyl-[protein] + acetyl-CoA = N(6)-[(R)-S(8)-acetyldihydrolipoyl]-L-lysyl-[protein] + CoA
- AcoA, TPP-dependent pyruvate or acetoin dehydrogenase subunit alpha (COG1071; EC 1.2.4.1): ALE3EI_RS06940 (WP_186987566.1, 691 aa), ALE3EI_RS07230 (WP_186987619.1, 332 aa), ALE3EI_RS11265 (WP_186988722.1, 668 aa), ALE3EI_RS12300 (WP_186989087.1, 804 aa)
  N(6)-[(R)-lipoyl]-L-lysyl-[protein] + pyruvate + H(+) = N(6)-[(R)-S(8)-acetyldihydrolipoyl]-L-lysyl-[protein] + CO2
Not found in this genome: PorA (COG0674), PorB (COG1013), PorG (COG1014), PorD (COG1144), PflD (COG1882), AceE (COG2609), PDC1 (COG3961)

Pathway or system: Pyruvate oxidation.
